LPS lipid A biosynthesis in Halomonas shengliensis

Class: Bacterial outer membrane biogenesis. Proteins placed by automatic annotation (unreviewed entries).

Member: glucosamine-1-phosphate N-acetyltransferase (EC 2.3.1.157); UDP-N-acetylglucosamine diphosphorylase (EC 2.7.7.23). Genes: glmU (SAMN04487957_10641, A0A1H0JBF8)
  alpha-D-glucosamine 1-phosphate + acetyl-CoA = N-acetyl-alpha-D-glucosamine 1-phosphate + CoA + H(+) [RHEA:13725]
  N-acetyl-alpha-D-glucosamine 1-phosphate + UTP + H(+) = UDP-N-acetyl-alpha-D-glucosamine + diphosphate [RHEA:13509]
Member: UDP-3-O-(3-hydroxymyristoyl)glucosamine N-acyltransferase (EC 2.3.1.191). Genes: lpxD (SAMN04487957_102112, A0A1H0EMM7)
  a UDP-3-O-[(3R)-3-hydroxyacyl]-alpha-D-glucosamine + a (3R)-hydroxyacyl-[ACP] = a UDP-2-N,3-O-bis[(3R)-3-hydroxyacyl]-alpha-D-glucosamine + holo-[ACP] + H(+) [RHEA:53836]
Member: lipid-A-disaccharide synthase (EC 2.4.1.182). Genes: lpxB (SAMN04487957_102109, A0A1H0EM44)
  a lipid X + a UDP-2-N,3-O-bis[(3R)-3-hydroxyacyl]-alpha-D-glucosamine = a lipid A disaccharide + UDP + H(+) [RHEA:67828]
